IMP biosynthesis via salvage pathway in Nonomuraea jiangxiensis

Class: Purine metabolism. Proteins placed by automatic annotation (unreviewed entries).

Sub-pathway: IMP from hypoxanthine
Step 1 of 1: hypoxanthine phosphoribosyltransferase (EC 2.4.2.8). Genes: SAMN05421869_11336 (A0A1G8XPI3)
  GMP + diphosphate = guanine + 5-phospho-alpha-D-ribose 1-diphosphate [RHEA:25424]
  IMP + diphosphate = hypoxanthine + 5-phospho-alpha-D-ribose 1-diphosphate [RHEA:17973]
